Ionotropic activity of kainate receptors

Organism: Sus scrofa
Source: Reactome R-SSC-451306

Inferred computationally, by protein orthology, from the curated human pathway; names of forms and residue numbers follow that pathway's proteins.

Part of: Activation of kainate receptors upon glutamate binding
Child pathways:
- Activation of Na-permeable kainate receptors
- Activation of Ca-permeable Kainate Receptor

PMID: 16847640

Members (sub-pathways included) (9): DLG1, DLG3, DLG4, GRIK1, GRIK2, GRIK3, GRIK4, GRIK5, NCALD